# SNARE interactions in vesicular transport - Anneissia japonica (feather star)
KEGG pathway ajc04130
Organism: Anneissia japonica (feather star) (Eukaryotes > Animals > other Deuterostomes > Echinoderms)
The steps and any description are KEGG's general ones. This genome's genes are matched to them by orthology.
Class: Genetic Information Processing > Folding, sorting and degradation

## Interactions and regulation (reference wiring, genes placed by orthology)
* 117101852 [VAMP2] activates 117112559 [STX1A].
* 117102698 [VAMP4] activates 117112559 [STX1A].
* 117102698 [VAMP4] activates the complex of 117102819 [STX6] + 117106412 [VTI1]/117108643 [VTI1].
* 117102628 [YKT6]/117102629 [YKT6] activates the complex of 117106412 [VTI1]/117108643 [VTI1] + 117105522 [STX8].
* 117123008 [BET1]/117124241 [BET1]/117124736 [BET1] activates the complex of 117116702 [SEC22] + 117107292 [GOSR2] + 117115979 [STX5].
* 117116702 [SEC22] activates the complex of 117123607 [SEC20] + 117108559 [USE1] + 117102577 [STX18].

## Genes
* 117112559: syntaxin-like isoform X1 [K04560]
* 117115979: syntaxin-5-like [K08490]
* 117102577: syntaxin-18-like [K08492]
* 117106412: vesicle transport through interaction with t-SNAREs homolog 1A-like [K08493]
* 117108643: vesicle transport through interaction with t-SNAREs homolog 1B-like [K08493]
* 117103120: Golgi SNAP receptor complex member 1-like [K08495]
* 117107292: Golgi SNAP receptor complex member 2-like isoform X1 [K08496]
* 117123607: vesicle transport protein SEC20-like [K08497]
* 117102819: syntaxin-6-like [K08498]
* 117105522: syntaxin-8-like [K08501]
* 117123008: BET1-like protein [K08504]
* 117124241: BET1 homolog [K08504]
* 117124736: BET1-like protein [K08504]
* 117108559: vesicle transport protein USE1-like [K08507]
* 117101852: vesicle-associated membrane protein 1-like isoform X1 [K13504]
* 117102698: vesicle-associated membrane protein 4-like [K08513]
* 117112816: vesicle-associated membrane protein 7-like [K08515]
* 117102628: synaptobrevin homolog YKT6-like [K08516]
* 117102629: synaptobrevin homolog YKT6-like [K08516]
* 117116702: vesicle-trafficking protein SEC22b-like [K08517]
